Fluorobenzoate degradation - Planctopirus ephydatiae
KEGG pathway peh00364
Organism: Planctopirus ephydatiae (Prokaryotes > Bacteria > Planctomycetota > Planctopirus)
Genes are placed on KEGG's reference pathway by orthology. The organism may not use every step.
Class: Metabolism > Xenobiotics biodegradation and metabolism

## Reactions
- 5-Fluoromuconolactone => 2-Maleylacetate. 5-Fluoromuconolactone + H2O <=> 2-Maleylacetate + Hydrofluoric acid (R08120, EC 3.1.1.45). Catalysed by carboxymethylenebutenolidase: clcD (Spb1_03000).
- 4-Fluoromuconolactone => 2-Maleylacetate. 4-Fluoromuconolactone + H2O <=> 2-Maleylacetate + Hydrofluoric acid (R08121, EC 3.1.1.45). Catalysed by carboxymethylenebutenolidase: clcD.

## Compounds on the reference map, across all species
Catechol; 2-Maleylacetate; 2-Chlorobenzoate; 2-Fluorobenzoate; 3-Fluorobenzoate; 4-Chlorobenzoate; 4-Fluorobenzoate; 4-Fluorobenzoyl-CoA; 4-Hydroxybenzoyl-CoA; 3,5-Dibromo-4-hydroxybenzoate; Bromoxynil; 4-Chlorobenzoyl-CoA; 2,4-Dichlorobenzoate; 2,4-Dichlorobenzoyl-CoA; Fluorobenzene; 3,5-Dibromo-4-hydroxybenzamide; 2,6-Dibromophenol; 2,6-Dibromohydroquinone; 2-Bromomaleylacetate; 3-Fluorocatechol; 4-Fluorocatechol; 3-Fluoro-cis,cis-muconate; 2-Fluoro-cis,cis-muconate; 4-Fluoromuconolactone; 5-Fluoromuconolactone; 3-Fluorocyclohexadiene-cis,cis-1,2-diol-1-carboxylate; 5-Fluorocyclohexadiene-cis,cis-1,2-diol-1-carboxylate; 4-Fluorocyclohexadiene-cis,cis-1,2-diol-1-carboxylate; 6-Fluorocyclohexadiene-cis,cis-1,2-diol-1-carboxylate; 2-Fluorocyclohexadiene-cis,cis-1,2-diol-1-carboxylate; 4-Fluorocyclohexadiene-cis,cis-1,2-diol; 1-Fluorocyclohexadiene-cis,cis-1,2-diol
